Glycine biosynthesis in Sphingopyxis panaciterrulae

Class: Amino-acid biosynthesis. Proteins placed by automatic annotation (unreviewed entries).

Sub-pathway: glycine from L-serine
Step 1 of 1: glycine hydroxymethyltransferase (EC 2.1.2.1). Genes: glyA (FHR21_001623, A0A7W9B5K3)
  (6R)-5,10-methylene-5,6,7,8-tetrahydrofolate + glycine + H2O = (6S)-5,6,7,8-tetrahydrofolate + L-serine [RHEA:15481]
